# RNA processing > RNA homeostasis > Exon Junction complex (EJC) > peripheral components > component ACINUS

Organism: Spirodela polyrhiza
Source: MapMan bin assignment (MapMan store resource 545)

Genes assigned to this bin (1):
- spipo15g0007700

Identifier: 16.4.5.2.4
Parent bin: RNA processing > RNA homeostasis > Exon Junction complex (EJC) > peripheral components
